Organism: Trichuris muris. Proteins placed by automatic annotation (unreviewed entries).

Sub-pathway: CDP-diacylglycerol from sn-glycerol 3-phosphate
Step 3 of 3: phosphatidate cytidylyltransferase (EC 2.7.7.41). Genes: A0A5S6R2I7
  a 1,2-diacyl-sn-glycero-3-phosphate + CTP + H(+) = a CDP-1,2-diacyl-sn-glycerol + diphosphate [RHEA:16229]

Not placed at a step:
Other members. Genes: A0A5S6Q956

Pathway: CDP-diacylglycerol biosynthesis (phospholipid metabolism) in Trichuris muris.
